Lyases: carbon-oxygen lyases (EC 4.2) in the metabolic network seed_Seed158879_1 of Staphylococcus aureus (strain N315)

- D-erythro-1-(Imidazol-4-yl)glycerol 3-phosphate hydro-lyase (rxn02473): D-erythro-1-(imidazol-4-yl)glycerol 3-phosphate => 3-(imidazol-4-yl)-2-oxopropyl phosphate + H2O [cytoplasm]. Genes: peg.2556. EC 4.2.1.19
- 5-aminolevulinate hydro-lyase (adding 5-aminolevulinate and cyclizing; porphobilinogen-forming) (rxn00029): 2 5-aminolevulinate => H(+) + porphobilinogen + 2 H2O [cytoplasm]. Genes: peg.1542. EC 4.2.1.24
- O-phospho-L-homoserine phosphate-lyase (adding water;L-threonine-forming) (rxn01069): O-phospho-L-homoserine + H2O => L-threonine + phosphate [cytoplasm]. Genes: peg.1205. EC 4.2.3.1
- Hydroxymethylbilane hydro-lyase(cyclizing) (rxn02264): uroporphyrinogen III + H2O <=> hydroxymethylbilane [cytoplasm]. Genes: peg.1543. EC 4.2.1.75
- (S)-3-Hydroxytetradecanoyl-CoA hydro-lyase (rxn03241): (2E)-tetradecenoyl-CoA + H2O <=> (3S)-hydroxytetradecanoyl-CoA [cytoplasm]. Genes: peg.229. EC 4.2.1.17
- 4-methyl-3-hydroxy-hexanoyl-ACP hydro-lyase (rxn05361): 4-methyl-3-hydroxy-hexanoyl-ACP <=> 4-methyl-trans-hex-2-enoyl-ACP + H2O [cytoplasm]. Genes: peg.1968. EC 4.2.1.0
- 6-methyl-3-hydroxy-octanoyl-ACP hydro-lyase (rxn05365): 6-methyl-3-hydroxy-octanoyl-ACP <=> 6-methyl-trans-oct-2-enoyl-ACP + H2O [cytoplasm]. Genes: peg.1968. EC 4.2.1.0
- 8-methyl-3-hydroxy-decanoyl-ACP hydro-lyase (rxn05369): 8-methyl-3-hydroxy-decanoyl-ACP <=> 8-methyl-trans-dec-2-enoyl-ACP + H2O [cytoplasm]. Genes: peg.1968. EC 4.2.1.0
- 10-methyl-3-hydroxy-dodecanoyl-ACP hydro-lyase (rxn05373): 10-methyl-trans-dodec-2-enoyl-ACP + H2O <=> 10-methyl-3-hydroxy-dodecanoyl-ACP [cytoplasm]. Genes: peg.1968. EC 4.2.1.0
- 12-methyl-3-hydroxy-tetra-decanoyl-ACP hydro-lyase (rxn05377): 12-methyl-trans-tetra-dec-2-enoyl-ACP + H2O <=> 12-methyl-3-hydroxy-tetra-decanoyl-ACP [cytoplasm]. Genes: peg.1968. EC 4.2.1.0
- 14-methyl-3-hydroxy-hexa-decanoyl-ACP hydro-lyase (rxn05381): 14-methyl-trans-hexa-dec-2-enoyl-ACP + H2O <=> 14-methyl-3-hydroxy-hexa-decanoyl-ACP [cytoplasm]. Genes: peg.1968. EC 4.2.1.0
- 5-methyl-3-hydroxy-hexanoyl-ACP hydro-lyase (rxn05386): 5-methyl-3-hydroxy-hexanoyl-ACP <=> 5-methyl-trans-hex-2-enoyl-ACP + H2O [cytoplasm]. Genes: peg.1968. EC 4.2.1.0
- 7-methyl-3-hydroxy-octanoyl-ACP hydro-lyase (rxn05390): 7-methyl-3-hydroxy-octanoyl-ACP <=> 7-methyl-trans-oct-2-enoyl-ACP + H2O [cytoplasm]. Genes: peg.1968. EC 4.2.1.0
- 9-methyl-3-hydroxy-decanoyl-ACP hydro-lyase (rxn05394): 9-methyl-3-hydroxy-decanoyl-ACP <=> 9-methyl-trans-dec-2-enoyl-ACP + H2O [cytoplasm]. Genes: peg.1968. EC 4.2.1.0
- 11-methyl-3-hydroxy-dodecanoyl-ACP hydro-lyase (rxn05398): 11-methyl-trans-dodec-2-enoyl-ACP + H2O <=> 11-methyl-3-hydroxy-dodecanoyl-ACP [cytoplasm]. Genes: peg.1968. EC 4.2.1.0
- 13-methyl-3-hydroxy-tetra-decanoyl-ACP hydro-lyase (rxn05402): 13-methyl-trans-tetra-dec-2-enoyl-ACP + H2O <=> 13-methyl-3-hydroxy-tetra-decanoyl-ACP [cytoplasm]. Genes: peg.1968. EC 4.2.1.0
- 15-methyl-3-hydroxy-hexa-decanoyl-ACP hydro-lyase (rxn05406): 15-methyl-trans-hexa-dec-2-enoyl-ACP + H2O <=> 15-methyl-3-hydroxy-hexa-decanoyl-ACP [cytoplasm]. Genes: peg.1968. EC 4.2.1.0
- 4-methyl-3-hydroxy-pentanoyl-ACP hydro-lyase (rxn05411): 4-methyl-3-hydroxy-pentanoyl-ACP <=> 4-methyl-trans-pent-2-enoyl-ACP + H2O [cytoplasm]. Genes: peg.1968. EC 4.2.1.0
- 6-methyl-3-hydroxy-heptanoyl-ACP hydro-lyase (rxn05415): 6-methyl-3-hydroxy-heptanoyl-ACP <=> 6-methyl-trans-hept-2-enoyl-ACP + H2O [cytoplasm]. Genes: peg.1968. EC 4.2.1.0
- 8-methyl-3-hydroxy-nonanoyl-ACP hydro-lyase (rxn05419): 8-methyl-3-hydroxy-nonanoyl-ACP <=> 8-methyl-trans-non-2-enoyl-ACP + H2O [cytoplasm]. Genes: peg.1968. EC 4.2.1.0
- 10-methyl-3-hydroxy-undecanoyl-ACP hydro-lyase (rxn05423): 10-methyl-trans-undec-2-enoyl-ACP + H2O <=> 10-methyl-3-hydroxy-undecanoyl-ACP [cytoplasm]. Genes: peg.1968. EC 4.2.1.0
- 12-methyl-3-hydroxy-tridecanoyl-ACP hydro-lyase (rxn05427): 12-methyl-trans-tridec-2-enoyl-ACP + H2O <=> 12-methyl-3-hydroxy-tridecanoyl-ACP [cytoplasm]. Genes: peg.1968. EC 4.2.1.0
- 14-methyl-3-hydroxy-pentadecanoyl-ACP hydro-lyase (rxn05431): 14-methyl-trans-pentadec-2-enoyl-ACP + H2O <=> 14-methyl-3-hydroxy-pentadecanoyl-ACP [cytoplasm]. Genes: peg.1968. EC 4.2.1.0
- trans-Octodec-2-enoyl-ACP hydro-lyase (rxn05462): 3-Hydroxyoctodecanoyl-ACP <=> trans-Octodec-2-enoyl-ACP + H2O [cytoplasm]. Genes: peg.1968. EC 4.2.1.0
- L-Serine hydro-lyase (adding homocysteine) (rxn00953): L-homocysteine + L-serine <=> D-cystathionine + H2O [cytoplasm]. Genes: peg.431. EC 4.2.1.22
- prephenate hydro-lyase (decarboxylating; phenylpyruvate-forming) (rxn01000): H(+) + prephenate => CO2 + 3-phenylpyruvate + H2O [cytoplasm]. Genes: peg.1784. EC 4.2.1.51
- (S)-3-Hydroxyisobutyryl-CoA hydro-lyase (rxn02949): 2-methylpropenoyl-CoA + H2O <=> (R)-3-hydroxy-isobutanoyl-CoA [cytoplasm]. Genes: peg.229. EC 4.2.1.17
- 2-Dehydro-3-deoxy-D-arabino-heptonate 7-phosphate phosphate-lyase (cyclyzing) (rxn02212): 7-phospho-2-dehydro-3-deoxy-D-arabino-heptonate => 3-dehydroquinate + phosphate [cytoplasm]. Genes: peg.1341. EC 4.2.3.4
- 3-Dehydroquinate hydro-lyase (rxn02213): 3-dehydroquinate => 3-dehydroshikimate + H2O [cytoplasm]. Genes: peg.776. EC 4.2.1.10
- (S)-Hydroxyhexanoyl-CoA hydro-lyase (rxn03250): (2E)-hexenoyl-CoA + H2O <=> (3S)-hydroxyhexanoyl-CoA [cytoplasm]. Genes: peg.229. EC 4.2.1.17
- (S)-3-Hydroxydodecanoyl-CoA hydro-lyase (rxn02911): (2E)-dodecenoyl-CoA + H2O <=> (3S)-3-hydroxydodecanoyl-CoA [cytoplasm]. Genes: peg.229. EC 4.2.1.17
- citrate hydro-lyase (cis-aconitate-forming) (rxn00974): cis-aconitate + H2O <=> citrate [cytoplasm]. Genes: peg.1225. EC 4.2.1.3
- isocitrate hydro-lyase (cis-aconitate-forming) (rxn01388): cis-aconitate + H2O <=> isocitrate(3-) [cytoplasm]. Genes: peg.1225. EC 4.2.1.3
- citrate hydroxymutase (rxn00973): citrate <=> isocitrate(3-) [cytoplasm]. Genes: peg.1225. EC 4.2.1.3
- (S)-3-Hydroxyhexadecanoyl-CoA hydro-lyase (rxn03240): (2E)-hexadecenoyl-CoA + H2O <=> (3S)-hydroxyhexadecanoyl-CoA [cytoplasm]. Genes: peg.229. EC 4.2.1.17
- 2-Isopropylmalate hydro-lyase (rxn02789): 2-isopropylmaleate + H2O <=> (2S)-2-isopropylmalate [cytoplasm]. Genes: peg.1929 and peg.1930. EC 4.2.1.33
- 3-Isopropylmalate hydro-lyase (rxn02811): 2-isopropylmaleate + H2O <=> (2R,3S)-3-isopropylmalate [cytoplasm]. Genes: peg.1929 and peg.1930. EC 4.2.1.33
- L-serine hydro-lyase [adding 1-C-(indol-3-yl)glycerol 3-phosphate; L-tryptophan and glyceraldehyde-3-phosphate-forming] (rxn01964): L-tryptophan + D-glyceraldehyde 3-phosphate + H2O <=> (1S,2R)-1-C-(indol-3-yl)glycerol 3-phosphate + L-serine [cytoplasm]. Genes: peg.1247 and peg.1248. EC 4.2.1.20
- L-serine hydro-lyase (adding indole; L-tryptophan-forming) (rxn00474): L-tryptophan + H2O <=> indole + L-serine [cytoplasm]. Genes: peg.1247 and peg.1248. EC 4.2.1.20
- (1R,6R)-6-hydroxy-2-succinylcyclohexa-2,4-diene-1-carboxylate hydrolyase (2-succinylbenzoate-forming) (rxn02832): (1R,6R)-6-hydroxy-2-succinyl-cyclohexa-2,4-diene-1-carboxylate => 2-succinylbenzoate + H2O [cytoplasm]. Genes: peg.1665. EC 4.2.1.113
- 2-succinyl-6-hydroxy-2,4-cyclohexadiene-1-carboxylate synthase (rxn11703): 5-enolpyruvoyl-6-hydroxy-2-succinyl-cyclohex-3-ene-1-carboxylate => (1R,6R)-6-hydroxy-2-succinyl-cyclohexa-2,4-diene-1-carboxylate + pyruvate [cytoplasm]. Genes: peg.925. EC 4.2.99.20
- (S)-Hydroxyoctanoyl-CoA hydro-lyase (rxn03247): (2E)-octenoyl-CoA + H2O <=> (3S)-hydroxyoctanoyl-CoA [cytoplasm]. Genes: peg.229. EC 4.2.1.17
- (S)-Hydroxydecanoyl-CoA hydro-lyase (rxn03245): (3S)-hydroxydecanoyl-CoA <=> (2E)-decenoyl-CoA + H2O [cytoplasm]. Genes: peg.229. EC 4.2.1.17
- uracil hydro-lyase (adding D-ribose 5-phosphate;pseudouridine-5'-phosphate-forming) (rxn00776): alpha-D-ribofuranose 5-phosphate + Uracil <=> 2 H(+) + psi-UMP + H2O [cytoplasm]. Genes: (peg.1075 and peg.1369 and peg.1625) or (peg.1149 and peg.2094). EC 4.2.1.70
- (R)-2,3-Dihydroxy-3-methylpentanoate hydro-lyase (rxn03437): (2R,3R)-2,3-dihydroxy-3-methylpentanoate => (S)-3-methyl-2-oxopentanoate + H2O [cytoplasm]. Genes: peg.1923. EC 4.2.1.9
- (2S,3S)-3-Hydroxy-2-methylbutanoyl-CoA hydro-liase (rxn02934): (2E)-2-methylbut-2-enoyl-CoA + H2O <=> (2S,3S)-3-hydroxy-2-methylbutanoyl-CoA [cytoplasm]. Genes: peg.229. EC 4.2.1.17
- 4,5-Dihydro-4-oxo-5-imidazolepropanoate hydro-lyase (rxn02085): trans-urocanate + H(+) + H2O <=> 3-(4-oxo-4,5-dihydro-1H-imidazol-5-yl)propanoic acid [cytoplasm]. Genes: peg.2206. EC 4.2.1.49
- (S)-3-Hydroxybutanoyl-CoA hydro-lyase (rxn02167): (3S)-3-hydroxybutanoyl-CoA <=> (2E)-butenoyl-CoA + H2O [cytoplasm]. Genes: peg.229. EC 4.2.1.17
- (S)-malate hydro-lyase (fumarate-forming) (rxn00799): (S)-malate <=> fumarate + H2O [cytoplasm]. Genes: peg.1720. EC 4.2.1.2
- O-Phospho-4-hydroxy-L-threonine phospho-lyase (adding water) (rxn03446): 4-(phosphooxy)-L-threonine + H2O => 4-hydroxy-L-threonine + phosphate [cytoplasm]. Genes: peg.1205. EC 4.2.3.1
- 5-O-(1-Carboxyvinyl)-3-phosphoshikimate phosphate-lyase (chorismate-forming) (rxn01255): 5-O-(1-carboxyvinyl)-3-phosphoshikimate => chorismate + phosphate [cytoplasm]. Genes: peg.1342. EC 4.2.3.5
- 2,3-Dihydroxy-3-methylbutanoate hydro-lyase (rxn00898): (2R)-2,3-dihydroxy-3-methylbutanoate => 3-methyl-2-oxobutanoate + H2O [cytoplasm]. Genes: peg.1923. EC 4.2.1.9
- 2-phospho-D-glycerate hydro-lyase (phosphoenolpyruvate-forming) (rxn00459): (2R)-2-phosphoglycerate <=> phosphoenolpyruvate + H2O [cytoplasm]. Genes: peg.747. EC 4.2.1.11
